# Chromatin organisation > post-translational histone modification > histone lysine methylation > AOD group histone demethylase activities > lysine-specific demethylase (LDL/KDM1)

Organism: Oryza sativa ssp. indica
Source: MapMan bin assignment (PLAZA 5.0)

Genes assigned to this bin (3):
- OsR498G0204800000.01
- OsR498G0409067400.01
- OsR498G0815152000.01

Identifier: 12.3.3.7.1
Parent bin: Chromatin organisation > post-translational histone modification > histone lysine methylation > AOD group histone demethylase activities
